KBase model GCF_000828915.1: Lysine degradation
Organism: Serpentinimonas maccroryi
3 reactions and 3 genes.
The model file names no subsystems; reactions are grouped by the subsystem or pathway that their identifiers have in BiGG, VMH, KEGG or MetaCyc, so a group may be only a fragment of its pathway.

1. L-lysine carboxy-lyase (cadaverine-forming) (rxn00322_c0), EC 4.1.1.18
   L-Lysine + H+ → CO2 + Cadaverine  (cytosol)
   Genes: SMCB_RS04650

2. 6-Amino-2-oxohexanoate cyclation (rxn02916_c0)
   2-Oxo-6-aminocaproate → H2O + H+ + delta1-Piperideine-2-carboxylate  (cytosol)

3. Butanoyl-CoA:(acceptor) 2,3-oxidoreductase (rxn00868_c0), EC 1.3.1.44, 1.3.8.1
   NADH + H+ + Crotonyl-CoA → NAD + Butyryl-CoA  (cytosol)
   Genes: SMCB_RS08665 or SMCB_RS08850

Genes: SMCB_RS04650, SMCB_RS08665, SMCB_RS08850